Organism: Marinobacter segnicrescens. Proteins placed by automatic annotation (unreviewed entries).

Sub-pathway: CDP-diacylglycerol from sn-glycerol 3-phosphate
Step 1 of 3: glycerol-3-phosphate 1-O-acyltransferase (EC 2.3.1.15). Genes: plsB (SAMN04487962_11148, A0A1I0F0X8)
  sn-glycerol 3-phosphate + an acyl-CoA = a 1-acyl-sn-glycero-3-phosphate + CoA [RHEA:15325]
Step 3 of 3: phosphatidate cytidylyltransferase (EC 2.7.7.41). Genes: SAMN04487962_12127 (A0A1I0GWT9)
  a 1,2-diacyl-sn-glycero-3-phosphate + CTP + H(+) = a CDP-1,2-diacyl-sn-glycerol + diphosphate [RHEA:16229]

Pathway: CDP-diacylglycerol biosynthesis (phospholipid metabolism) in Marinobacter segnicrescens.
